Organism: Acetobacter lovaniensis. Proteins placed by automatic annotation (unreviewed entries).

Sub-pathway: lipid IV(A) from (3R)-3-hydroxytetradecanoyl-[acyl-carrier-protein] and UDP-N-acetyl-alpha-D-glucosamine
Step 2 of 6: UDP-3-O-acyl-N-acetylglucosamine deacetylase (EC 3.5.1.108). Genes: lpxC (HNR55_000708, A0A841QC48)
  a UDP-3-O-[(3R)-3-hydroxyacyl]-N-acetyl-alpha-D-glucosamine + H2O = a UDP-3-O-[(3R)-3-hydroxyacyl]-alpha-D-glucosamine + acetate [RHEA:67816]
Step 6 of 6: tetraacyldisaccharide 4'-kinase (EC 2.7.1.130). Genes: lpxK (HNR55_000119, A0A841QAV4)
  a lipid A disaccharide + ATP = a lipid IVA + ADP + H(+) [RHEA:67840]

Pathway: lipid IV(A) biosynthesis (glycolipid biosynthesis) in Acetobacter lovaniensis.
